Urea cycle in Brevibacillus laterosporus

Class: Nitrogen metabolism. Proteins placed by automatic annotation (unreviewed entries).

Sub-pathway: L-ornithine and urea from L-arginine
Step 1 of 1: arginase (EC 3.5.3.1). Genes: rocF (EEL30_07360, A0A502HP01)
  L-arginine + H2O = urea + L-ornithine [RHEA:20569]
